Aminoacyl-tRNA biosynthesis - Leptospirillum sp. Group II
KEGG pathway leg00970
Organism: Leptospirillum sp. Group II (Prokaryotes > Bacteria > Nitrospirota > Leptospirillum)
Derived from the reference map by orthology, which does not show that the pathway is active here.
Class: Genetic Information Processing > Translation

Reactions
* L-Asparaginyl-tRNA(Asn) => L-Aspartyl-tRNA(Asn). L-Asparaginyl-tRNA(Asn) + L-Glutamate + Orthophosphate + ADP <=> L-Aspartyl-tRNA(Asn) + L-Glutamine + ATP + H2O (R04212, EC 6.3.5.6). Catalysed by aspartyl-tRNA(Asn)/glutamyl-tRNA(Gln) amidotransferase subunit A: ABH19_11155; aspartyl-tRNA(Asn)/glutamyl-tRNA(Gln) amidotransferase subunit B: ABH19_11150; aspartyl-tRNA(Asn)/glutamyl-tRNA(Gln) amidotransferase subunit C: ABH19_11165.
* Glutaminyl-tRNA => L-Glutamyl-tRNA(Gln). Glutaminyl-tRNA + L-Glutamate + Orthophosphate + ADP <=> L-Glutamyl-tRNA(Gln) + L-Glutamine + ATP + H2O (R03905, EC 6.3.5.7). Catalysed by aspartyl-tRNA(Asn)/glutamyl-tRNA(Gln) amidotransferase subunit A: ABH19_11155; aspartyl-tRNA(Asn)/glutamyl-tRNA(Gln) amidotransferase subunit B: ABH19_11150; aspartyl-tRNA(Asn)/glutamyl-tRNA(Gln) amidotransferase subunit C: ABH19_11165.
* L-Glutamate => L-Glutamyl-tRNA(Glu). tRNA(Glu) + L-Glutamate + ATP <=> L-Glutamyl-tRNA(Glu) + Diphosphate + AMP (R05578, EC 6.1.1.17). Catalysed by glutamyl-tRNA synthetase: ABH19_13145.

Other genes on the map
* ABH19_05945: tRNA-Ala [K14218]
* ABH19_06310: tRNA-Ala [K14218]
* ABH19_09260: tRNA-Ala [K14218]
* ABH19_11465: tRNA-Ala [K14218]
* ABH19_02175: tRNA-Arg [K14219]
* ABH19_02735: tRNA-Arg [K14219]
* ABH19_03280: tRNA-Arg [K14219]
* ABH19_04780: tRNA-Arg [K14219]
* ABH19_06380: tRNA-Arg [K14219]
* ABH19_10520: tRNA-Asn [K14220]
* ABH19_07905: tRNA-Asp [K14221]
* ABH19_02155: tRNA-Cys [K14222]
* ABH19_04980: tRNA-Gln [K14223]
* ABH19_12405: tRNA-Gln [K14223]
* ABH19_09515: tRNA-Glu [K14224]
* ABH19_11685: tRNA-Glu [K14224]
* ABH19_05070: tRNA-Gly [K14225]
* ABH19_08830: tRNA-Gly [K14225]
* ABH19_10610: tRNA-Gly [K14225]
* ABH19_02220: tRNA-His [K14226]
* ABH19_05940: tRNA-Ile [K14227]
* ABH19_06315: tRNA-Ile [K14227]
* ABH19_00305: tRNA-Leu [K14228]
* ABH19_01740: tRNA-Leu [K14228]
* ABH19_03275: tRNA-Leu [K14228]
* ABH19_05050: tRNA-Leu [K14228]
* ABH19_11725: tRNA-Leu [K14228]
* ABH19_03345: tRNA-Lys [K14229]
* ABH19_11010: tRNA-Lys [K14229]
* ABH19_00795: tRNA-Met [K14230]
* ABH19_02985: tRNA-Met [K14230]
* ABH19_12160: tRNA-Met [K14230]
* ABH19_07445: tRNA-Phe [K14231]
* ABH19_00430: tRNA-Pro [K14232]
* ABH19_05730: tRNA-Pro [K14232]
* ABH19_07000: tRNA-Pro [K14232]
* ABH19_00855: tRNA-Ser [K14233]
* ABH19_00875: tRNA-Ser [K14233]
* ABH19_00880: tRNA-Ser [K14233]
* ABH19_00910: tRNA-Ser [K14233]
* ABH19_05075: tRNA-Thr [K14234]
* ABH19_07830: tRNA-Thr [K14234]
* ABH19_08420: tRNA-Thr [K14234]
* ABH19_05085: tRNA-Trp [K14235]
* ABH19_05065: tRNA-Tyr [K14236]
* ABH19_07910: tRNA-Val [K14237]
* ABH19_13100: tRNA-Val [K14237]
* ABH19_13315: tRNA-Val [K14237]
